Glycolysis in Luteimonas chenhongjianii

Class: Carbohydrate degradation. Proteins placed by automatic annotation (unreviewed entries).

Sub-pathway: D-glyceraldehyde 3-phosphate and glycerone phosphate from D-glucose
Step 2 of 4: glucose-6-phosphate isomerase (EC 5.3.1.9). Genes: pgi (CNR27_06805, A0A290XE27)
  alpha-D-glucose 6-phosphate = beta-D-fructose 6-phosphate [RHEA:11816]
Step 3 of 4: diphosphate--fructose-6-phosphate 1-phosphotransferase (EC 2.7.1.90). Genes: pfp (CNR27_01565, A0A290XB45)
  beta-D-fructose 6-phosphate + diphosphate = beta-D-fructose 1,6-bisphosphate + phosphate + H(+) [RHEA:13613]
Step 4 of 4: fructose-bisphosphate aldolase (EC 4.1.2.13). Genes: CNR27_13955 (A0A290XH00)
  beta-D-fructose 1,6-bisphosphate = D-glyceraldehyde 3-phosphate + dihydroxyacetone phosphate [RHEA:14729]

Sub-pathway: D-glyceraldehyde 3-phosphate from glycerone phosphate
Step 1 of 1: triose-phosphate isomerase (EC 5.3.1.1). Genes: tpiA (CNR27_07000, A0A290XI54)
  D-glyceraldehyde 3-phosphate = dihydroxyacetone phosphate [RHEA:18585]

Sub-pathway: pyruvate from D-glyceraldehyde 3-phosphate
Step 2 of 5: phosphoglycerate kinase (EC 2.7.2.3). Genes: pgk (CNR27_13965, A0A290XH61)
  (2R)-3-phosphoglycerate + ATP = (2R)-3-phospho-glyceroyl phosphate + ADP [RHEA:14801]
Step 3 of 5: phosphoglycerate mutase (2,3-diphosphoglycerate-dependent) (EC 5.4.2.11); phosphoglycerate mutase (2,3-diphosphoglycerate-independent) (EC 5.4.2.12). Genes: gpmI (CNR27_02080, A0A290XB48)
  (2R)-2-phosphoglycerate = (2R)-3-phosphoglycerate [RHEA:15901]
Step 4 of 5: phosphopyruvate hydratase (EC 4.2.1.11). Genes: eno (CNR27_06660, A0A290XDD9)
  (2R)-2-phosphoglycerate = phosphoenolpyruvate + H2O [RHEA:10164]
Step 5 of 5: pyruvate kinase (EC 2.7.1.40). Genes: pyk (CNR27_13960, A0A290XHA6)
  pyruvate + ATP = phosphoenolpyruvate + ADP + H(+) [RHEA:18157]

Not placed at a step:
Other members. Genes: CNR27_03375 (A0A290XBX9)
